Organism: Mus musculus (translated from human by orthology)

Regulation collected from pathway and interaction resources:
- Foxp3 (Forkhead box protein P3) regulates transcription of [this gene product] [HTRIdb; PMID 20554955]

Target: Or5m11
Identifier: Q7TR89